EMBL GEMs Yangia pacifica DSM 26894: Transport, extracellular
Organism: Yangia pacifica DSM 26894
24 reactions and 22 genes.
The model file names no subsystems; reactions are grouped by the subsystem or pathway that their identifiers have in BiGG, VMH, KEGG or MetaCyc, so a group may be only a fragment of its pathway.

1. Acetaldehyde reversible transport
   Acetaldehyde [extracellular space] ⇌ Acetaldehyde [cytosol]
   Genes: none (spontaneous)

2. N-acetylneuraminate proton symport
   N-Acetylneuraminate [extracellular space] + H+ [extracellular space] → N-Acetylneuraminate [cytosol] + H+ [cytosol]

3. L alanine reversible transport via proton symport
   L-Alanine [extracellular space] + H+ [extracellular space] ⇌ L-Alanine [cytosol] + H+ [cytosol]
   Genes: WP_092425778.1

4. Alanine-Sodium symporter
   L-Alanine [extracellular space] + Sodium [extracellular space] → L-Alanine [cytosol] + Sodium [cytosol]
   Genes: WP_092425778.1

5. Lysine/Cadaverine antiporter
   1,5-Diaminopentane [cytosol] + H+ [extracellular space] + L-Lysine [extracellular space] → H+ [cytosol] + L-Lysine [cytosol] + 1,5-Diaminopentane [extracellular space]

6. Choline transport via proton symport
   Choline [extracellular space] + H+ [extracellular space] ⇌ Choline [cytosol] + H+ [cytosol]
   Genes: WP_092428371.1

7. CO2 transporter via diffusion
   CO2 [extracellular space] ⇌ CO2 [cytosol]
   Genes: none (spontaneous)

8. Deoxyribose transport via ABC system
   ATP [cytosol] + H2O [cytosol] + Deoxyribose [extracellular space] → ADP [cytosol] + H+ [cytosol] + Phosphate [cytosol] + Deoxyribose [cytosol]
   Genes: WP_092419630.1 and WP_092422953.1 and WP_092429117.1 and WP_092431052.1

9. Ethanolamine transport via diffusion  extracellular
   Ethanolamine [extracellular space] ⇌ Ethanolamine [cytosol]

10. L-fucose transport via proton symport
   L-Fucose [extracellular space] + H+ [extracellular space] ⇌ L-Fucose [cytosol] + H+ [cytosol]

11. Glycine reversible transport via proton symport
   Glycine [extracellular space] + H+ [extracellular space] ⇌ Glycine [cytosol] + H+ [cytosol]
   Genes: WP_092425778.1

12. H2O transport via diffusion
   H2O [extracellular space] ⇌ H2O [cytosol]
   Genes: WP_092429806.1 (can also be spontaneous)

13. H2St
   Hydrogen sulfide [extracellular space] ⇌ Hydrogen sulfide [cytosol]
   Genes: none (spontaneous)

14. Potassium reversible transport  via proton symport
   H+ [extracellular space] + Potassium [extracellular space] → H+ [cytosol] + Potassium [cytosol]
   Genes: WP_092422993.1 or WP_092430081.1

15. Sodium proton antiporter  HNA is 11
   Sodium [cytosol] + H+ [extracellular space] → H+ [cytosol] + Sodium [extracellular space]
   Genes: WP_092419897.1 or WP_092419900.1 or WP_092419903.1 or WP_092419906.1 or WP_092419909.1 or WP_092420590.1 or WP_092424743.1

16. Ammonia reversible transport
   Ammonium [extracellular space] ⇌ Ammonium [cytosol]
   Genes: WP_092427686.1 (can also be spontaneous)

17. NO transport (diffusion)
   Nitric oxide [extracellular space] ⇌ Nitric oxide [cytosol]

18. O2 transport  diffusion
   O2 [extracellular space] ⇌ O2 [cytosol]
   Genes: none (spontaneous)

19. Phosphate reversible transport via symport
   H+ [extracellular space] + Phosphate [extracellular space] ⇌ H+ [cytosol] + Phosphate [cytosol]
   Genes: WP_092419347.1 or WP_092425188.1

20. Pyridoxine transport via diffusion
   Pyridoxine [extracellular space] ⇌ Pyridoxine [cytosol]

21. SO4t4 2
   2 Sodium [extracellular space] + Sulfate [extracellular space] → 2 Sodium [cytosol] + Sulfate [cytosol]
   Genes: WP_092429606.1

22. Spermidine transport out via proton antiport
   Spermidine [cytosol] + H+ [extracellular space] → H+ [cytosol] + Spermidine [extracellular space]
   Genes: WP_092423171.1

23. Citrate transport via succinate antiport
   Succinate [cytosol] + Citrate [extracellular space] → Citrate [cytosol] + Succinate [extracellular space]
   Genes: WP_092425188.1

24. Succinate transport via proton symport
   H+ [extracellular space] + Succinate [extracellular space] ⇌ H+ [cytosol] + Succinate [cytosol]
   Genes: WP_092425732.1

Genes: WP_092425778.1, WP_092428371.1, WP_092425188.1, WP_092419630.1, WP_092422953.1, WP_092429117.1, WP_092431052.1, WP_092429806.1, WP_092422993.1, WP_092430081.1, WP_092419897.1, WP_092419900.1, WP_092419903.1, WP_092419906.1, WP_092419909.1, WP_092420590.1, WP_092424743.1, WP_092427686.1, WP_092419347.1, WP_092429606.1, WP_092423171.1, WP_092425732.1